Protein biosynthesis > translation elongation > eEF1 aminoacyl-tRNA binding factor activity > eEF1B eEF1A-GDP-recycling complex > component eEF1B-gamma
Digitaria exilis, MapMan bin assignment (PLAZA 5.0)

Identifier: 17.5.1.2.2
Parent bin: Protein biosynthesis > translation elongation > eEF1 aminoacyl-tRNA binding factor activity > eEF1B eEF1A-GDP-recycling complex

Genes assigned to this bin (4):
Dexi4A01G0015840, Dexi5A01G0025090, Dexi5B01G0025330, DexiUA01G0007850
